# DNA replication - Felis catus (domestic cat)
KEGG pathway fca03030
Organism: Felis catus (domestic cat) (Eukaryotes > Animals > Mammals > Carnivora)
Projected from a reference pathway through KEGG orthologs, so not all of it need apply to this organism.
Class: Genetic Information Processing > Replication and repair

A complex network of interacting proteins and enzymes is required for DNA replication. Generally, DNA replication follows a multistep enzymatic pathway. At the DNA replication fork, a DNA helicase (DnaB or MCM complex) precedes the DNA synthetic machinery and unwinds the duplex parental DNA in cooperation with the SSB or RPA. On the leading strand, replication occurs continuously in a 5 to 3 direction, whereas on the lagging strand, DNA replication occurs discontinuously by synthesis and joining of short Okazaki fragments. In prokaryotes, the leading strand replication apparatus consists of a DNA polymerase (pol III core), a sliding clamp (beta), and a clamp loader (gamma delta complex). The DNA primase (DnaG) is needed to form RNA primers. Normally, during replication of the lagging-strand DNA template, an RNA primer is removed either by an RNase H or by the 5 to 3 exonuclease activity of DNA pol I, and the DNA ligase joins the Okazaki fragments. In eukaryotes, three DNA polymerases (alpha, delta, and epsilon) have been identified. DNA primase forms a permanent complex with DNA polymerase alpha. PCNA and RFC function as a clamp and a clamp loader. FEN 1 and RNase H1 remove the RNA from the Okazaki fragments and DNA ligase I joins the DNA.

Genes:
- SSBP1 (101083159): single-stranded DNA-binding protein, mitochondrial isoform X1 [K03111]
- RNASEH1 (101097476): ribonuclease H1 [K03469; EC 3.1.26.4]
- RPA1 (101084325): replication protein A 70 kDa DNA-binding subunit [K07466]
- PCNA (101080704): proliferating cell nuclear antigen [K04802]
- DNA2 (101097671): DNA replication ATP-dependent helicase/nuclease DNA2 isoform X1 [K10742; EC 5.6.2.3, 3.1.-.-]
- FEN1 (101083708): flap endonuclease 1 [K04799; EC 3.1.-.-]
- LIG1 (101093313): DNA ligase 1 isoform X1 [K10747; EC 6.5.1.1, 6.5.1.6, 6.5.1.7]
- POLA1 (101098929): DNA polymerase alpha catalytic subunit isoform X2 [K02320; EC 2.7.7.7]
- POLA2 (101084827): DNA polymerase alpha subunit B [K02321]
- PRIM1 (101080554): DNA primase small subunit isoform X1 [K02684; EC 2.7.7.102]
- PRIM2 (101098711): DNA primase large subunit [K02685]
- POLD1 (101086519): DNA polymerase delta catalytic subunit [K02327; EC 2.7.7.7]
- POLD2 (101095089): DNA polymerase delta subunit 2 [K02328]
- POLD3 (101093711): DNA polymerase delta subunit 3 isoform X1 [K03504]
- POLD4 (101091308): DNA polymerase delta subunit 4 [K03505]
- POLE (101096921): DNA polymerase epsilon catalytic subunit A [K02324; EC 2.7.7.7]
- POLE2 (101092770): DNA polymerase epsilon subunit 2 isoform X1 [K02325; EC 2.7.7.7]
- POLE3 (101097106): DNA polymerase epsilon subunit 3 [K02326; EC 2.7.7.7]
- POLE4 (101089849): DNA polymerase epsilon subunit 4 isoform X3 [K03506; EC 2.7.7.7]
- MCM2 (101090176): DNA replication licensing factor MCM2 isoform X2 [K02540; EC 5.6.2.3]
- MCM3 (101083515): DNA replication licensing factor MCM3 [K02541; EC 5.6.2.3]
- MCM4 (101089576): DNA replication licensing factor MCM4 [K02212; EC 5.6.2.3]
- MCM5 (101092865): DNA replication licensing factor MCM5 [K02209; EC 5.6.2.3]
- MCM6 (101092703): DNA replication licensing factor MCM6 [K02542; EC 5.6.2.3]
- MCM7 (101088383): DNA replication licensing factor MCM7 isoform X1 [K02210; EC 5.6.2.3]
- RPA2 (101084979): replication protein A 32 kDa subunit [K10739]
- RPA3 (101097223): replication protein A 14 kDa subunit [K10740]
- RFC1 (101094345): LOW QUALITY PROTEIN: replication factor C subunit 1 [K10754]
- RFC4 (101098886): replication factor C subunit 4 isoform X5 [K10755]
- RFC2 (101094392): replication factor C subunit 2 [K10755]
- RFC5 (101092297): replication factor C subunit 5 [K10756]
- RFC3 (101081597): replication factor C subunit 3 isoform X1 [K10756]
- RNASEH2A (101086121): ribonuclease H2 subunit A [K10743; EC 3.1.26.4]
- RNASEH2B (101098842): ribonuclease H2 subunit B isoform X2 [K10744]
- RNASEH2C (101100003): ribonuclease H2 subunit C [K10745]
